Na+-translocating Fd:NADH oxidoreductase in Dyella thiooxydans ATSB10

Genome GCF_001641285.1 (Gammaproteobacteria); 1 of 6 orthologous groups present.

- RnfB, Na+-translocating ferredoxin:NAD+ oxidoreductase RNF, RnfB subunit (COG2878; EC 7.2.1.2): ATSB10_RS01430 (WP_063670093.1, 201 aa)
  2 reduced [2Fe-2S]-[ferredoxin] + Na(+)(in) + NAD(+) + H(+) = 2 oxidized [2Fe-2S]-[ferredoxin] + Na(+)(out) + NADH
Not found in this genome: RnfA (COG4657), RnfC (COG4656), RnfD (COG4658), RnfE (COG4660), RnfG (COG4659)
